MapMan bin: Protein homeostasis > ubiquitin-proteasome system > membrane-associated protein degradation > ER-associated protein degradation (ERAD) > HRD1 E3 ubiquitin ligase complex > E2 ubiquitin-conjugating component Ubc7/13/14
Species: Amborella trichopoda
Database: MapMan bin assignment (PLAZA 5.0)
Identifier: 19.2.4.2.1.2
Parent bin: Protein homeostasis > ubiquitin-proteasome system > membrane-associated protein degradation > ER-associated protein degradation (ERAD) > HRD1 E3 ubiquitin ligase complex

Genes assigned to this bin (2):
- ATR0559G136
- ATR0693G422
